Protein neddylation in Fusarium albosuccineum

Class: Protein modification. Proteins placed by automatic annotation (unreviewed entries).

Other members. Genes: FALBO_10764 (A0A8H4L758), FALBO_6244 (A0A8H4LC20)
